# Salivary secretion - Apodemus sylvaticus (European woodmouse)
KEGG pathway asyl04970
Organism: Apodemus sylvaticus (European woodmouse) (Eukaryotes > Animals > Mammals > Rodents)
Projected from a reference pathway through KEGG orthologs, so not all of it need apply to this organism.
Class: Organismal Systems > Digestive system

Saliva has manifold functions in maintaining the integrity of the oral tissues, in protecting teeth from caries, in the tasting and ingestion of food, in speech and in the tolerance of tenures, for example. Salivary secretion occurs in response to stimulation by neurotransmitters released from autonomic nerve endings. There are two secretory pathways: protein exocytosis and fluid secretion. Sympathetic stimulation leads to the activation of adenylate cyclase and accumulation of intracellular cAMP. The elevation of cAMP causes the secretion of proteins such as amylase and mucin. In contrast, parasympathetic stimulation activates phospholipase C and causes the elevation of intracellular Ca2+, which leads to fluid secretion; that is, water and ion transport. Ca2+ also induces amylase secretion, but the amount is smaller than that induced by cAMP.

Interactions and regulation (reference wiring, genes placed by orthology):
Key: -> activation, -| inhibition, => induced expression, =| repressed expression, --- binding, -+- dissociation, ..> indirect effect, -/- lost interaction, ... state change.
L-Noradrenaline -> Adrb1/Adrb2; Adra1a/Adra1b/Adra1d
Adrb1/Adrb2 -> 127684725 [GNAS]/127686338 [GNAS]/127686341 [GNAS]
127684725 [GNAS]/127686338 [GNAS]/127686341 [GNAS] -> Adcy1 group (Adcy1, Adcy2, Adcy3, Adcy4, Adcy5, Adcy6, Adcy7, Adcy8, Adcy9)
Adcy1 group -> 3',5'-Cyclic AMP
3',5'-Cyclic AMP -> Prkaca/Prkacb
Prkaca/Prkacb ..> Vamp2
Adra1a/Adra1b/Adra1d -> 127689275 [GNAQ]
127689275 [GNAQ] -> Plcb2 group (Plcb2, Plcb1, Plcb4, Plcb3)
Plcb2 group -> Diacylglycerol; D-myo-Inositol 1,4,5-trisphosphate
Diacylglycerol -> Prkca/Prkcb/Prkcg
D-myo-Inositol 1,4,5-trisphosphate -> Itpr1/Itpr2/Itpr3
Acetylcholine -> Chrm3
Chrm3 -> 127689275 [GNAQ]
Calcium cation -> Calml3 group (Calml3, Calm3, Calm1, Calm2, Calml4, 127665028 [CALM], 127674667 [CALM])
Calcium cation ..> Kcnn4; Kcnma1; Best2; Aqp5
Calml3 group -> Nos1
Nos1 -> Nitric oxide
Nitric oxide -> Gucy1a1/Gucy1b1/127691427 [GUCY1B]
Gucy1a1/Gucy1b1/127691427 [GUCY1B] -> 3',5'-Cyclic GMP
3',5'-Cyclic GMP -> Prkg1/Prkg2
Prkg1/Prkg2 -> Cd38/Bst1
Cd38/Bst1 -> Cyclic ADP-ribose
Cyclic ADP-ribose -> Ryr3
Aqp5 ... Aqp5

Genes:
Cd38 (127696054): ADP-ribosyl cyclase 1 [K01242; EC 3.2.2.6, 2.4.99.20]
Fxyd2 (127689142): (RefSeq) sodium/potassium-transporting ATPase subunit gamma isoform X1 [K01538]
Atp1a3 (127673365): (RefSeq) sodium/potassium-transporting ATPase subunit alpha-3 [K01539; EC 7.2.2.13]
Atp1a1 (127682892): (RefSeq) sodium/potassium-transporting ATPase subunit alpha-1 [K01539; EC 7.2.2.13]
127697461: sodium/potassium-transporting ATPase subunit alpha-2 [K01539; EC 7.2.2.13]
Atp1b4 (127675654): sodium/potassium-transporting ATPase subunit beta [K01540]
Atp1b3 (127688701): sodium/potassium-transporting ATPase subunit beta [K01540]
Atp1b2 (127694732): sodium/potassium-transporting ATPase subunit beta [K01540]
Atp1b1 (127697191): sodium/potassium-transporting ATPase subunit beta [K01540]
Calml3 (127665027): (RefSeq) calmodulin-like protein 3 [K02183]
127665028: calmodulin-4 [K02183]
127674667: calmodulin-beta-like [K02183]
Calm3 (127676286): (RefSeq) calmodulin-3 [K02183]
Calm1 (127687034): (RefSeq) calmodulin-1 [K02183]
Calm2 (127687689): (RefSeq) calmodulin-2 [K02183]
Calml4 (127688935): (RefSeq) calmodulin-like protein 4 isoform X1 [K02183]
Prkca (127693343): classical protein kinase C alpha type [K02677; EC 2.7.11.13]
Chrm3 (127664866): (RefSeq) muscarinic acetylcholine receptor M3 [K04131]
Adra1a (127691372): (RefSeq) alpha-1A adrenergic receptor [K04135]
Adra1b (127694885): (RefSeq) alpha-1B adrenergic receptor [K04136]
Adra1d (127685948): (RefSeq) alpha-1D adrenergic receptor [K04137]
Adrb1 (127685545): (RefSeq) beta-1 adrenergic receptor [K04141]
Adrb2 (127663708): (RefSeq) beta-2 adrenergic receptor [K04142]
Prkaca (127671704): (RefSeq) cAMP-dependent protein kinase catalytic subunit alpha [K04345; EC 2.7.11.11]
Prkacb (127682569): (RefSeq) cAMP-dependent protein kinase catalytic subunit beta isoform X1 [K04345; EC 2.7.11.11]
127684725: neuroendocrine secretory protein 55 [K04632]
127686338: guanine nucleotide-binding protein G(s) subunit alpha isoforms XLas [K04632]
127686341: guanine nucleotide-binding protein G(s) subunit alpha isoform X1 [K04632]
127689275: guanine nucleotide-binding protein G(q) subunit alpha [K04634]
Kcnma1 (127690515): potassium large conductance calcium-activated channel subfamily M alpha member 1 [K04936]
Kcnn4 (127673687): potassium intermediate/small conductance calcium-activated channel subfamily N member 4 [K04945]
Itpr1 (127679010): inositol 1,4,5-triphosphate receptor type 1 [K04958]
Itpr2 (127679408): inositol 1,4,5-triphosphate receptor type 2 [K04959]
Itpr3 (127670232): inositol 1,4,5-triphosphate receptor type 3 [K04960]
Ryr3 (127684891): ryanodine receptor 3 [K04963]
Trpv6 (127678542): transient receptor potential cation channel subfamily V member 6 [K04975]
Slc9a1 (127681410): solute carrier family 9 (sodium/hydrogen exchanger), member 1 [K05742]
Atp2b1 (127671254): P-type Ca2+ transporter type 2B [K05850; EC 7.2.2.10]
Atp2b3 (127675313): P-type Ca2+ transporter type 2B [K05850; EC 7.2.2.10]
Atp2b2 (127678079): P-type Ca2+ transporter type 2B [K05850; EC 7.2.2.10]
Atp2b4 (127697361): P-type Ca2+ transporter type 2B [K05850; EC 7.2.2.10]
Plcb2 (127685738): phosphatidylinositol phospholipase C, beta [K05858; EC 3.1.4.11]
Plcb1 (127685966): phosphatidylinositol phospholipase C, beta [K05858; EC 3.1.4.11]
Plcb4 (127685968): phosphatidylinositol phospholipase C, beta [K05858; EC 3.1.4.11]
Plcb3 (127691402): phosphatidylinositol phospholipase C, beta [K05858; EC 3.1.4.11]
Prkg1 (127688542): cGMP-dependent protein kinase 1 [K07376; EC 2.7.11.12]
Adcy1 (127696442): adenylate cyclase 1 [K08041; EC 4.6.1.1]
Adcy2 (127666926): adenylate cyclase 2 [K08042; EC 4.6.1.1]
Adcy3 (127687495): adenylate cyclase 3 [K08043; EC 4.6.1.1]
Adcy4 (127691508): adenylate cyclase 4 [K08044; EC 4.6.1.1]
Adcy5 (127665838): adenylate cyclase 5 [K08045; EC 4.6.1.1]
Adcy6 (127667497): adenylate cyclase 6 [K08046; EC 4.6.1.1]
Adcy7 (127671874): adenylate cyclase 7 [K08047; EC 4.6.1.1]
Adcy8 (127668054): adenylate cyclase 8 [K08048; EC 4.6.1.1]
Adcy9 (127694074): adenylate cyclase 9 [K08049; EC 4.6.1.1]
Aqp5 (127667245): aquaporin-5 [K09867]
Slc12a2 (127663588): solute carrier family 12 (sodium/potassium/chloride transporter), member 2 [K10951]
Gucy1a1 (127683230): guanylate cyclase soluble subunit alpha [K12318; EC 4.6.1.2]
Gucy1b1 (127683231): guanylate cyclase soluble subunit beta [K12319; EC 4.6.1.2]
127691427: guanylate cyclase soluble subunit beta [K12319; EC 4.6.1.2]
Lpo (127694549): lactoperoxidase [K12550; EC 1.11.1.7]
Nos1 (127673026): nitric-oxide synthase, brain [K13240; EC 1.14.13.39]
Vamp2 (127694690): vesicle-associated membrane protein 2 [K13504]
Slc4a2 (127678211): solute carrier family 4 (anion exchanger), member 2 [K13855]
Best2 (127671838): bestrophin-2 [K13879]
127686025: cystatin-C [K13899]
Muc5b (127677735): mucin-5 [K13908]
Muc5ac (127677842): mucin-5 [K13908]
Dmbt1 (127679303): deleted in malignant brain tumors 1 protein [K13912]
127695112: deleted in malignant brain tumors 1 protein [K13912]
127671036: lysozyme C-1-like isoform X1 [K13915; EC 3.2.1.17]
127671037: lysozyme C-2-like [K13915; EC 3.2.1.17]
127671038: lysozyme C-2 [K13915; EC 3.2.1.17]
127671039: lysozyme C-2-like [K13915; EC 3.2.1.17]
127671040: lysozyme C-2-like [K13915; EC 3.2.1.17]
127671042: lysozyme C-2-like [K13915; EC 3.2.1.17]
127671043: lysozyme C-1-like [K13915; EC 3.2.1.17]
127671044: lysozyme C-1-like isoform X1 [K13915; EC 3.2.1.17]
127671045: lysozyme C-1-like [K13915; EC 3.2.1.17]
127671321: lysozyme C-1-like [K13915; EC 3.2.1.17]
127671323: lysozyme C-like [K13915; EC 3.2.1.17]
127688492: cathelicidin antimicrobial peptide [K13916]
Bst1 (127696459): (RefSeq) ADP-ribosyl cyclase/cyclic ADP-ribose hydrolase 2 [K18152; EC 3.2.2.6, 2.4.99.20]
Prkg2 (127696065): cGMP-dependent protein kinase 2 [K19477; EC 2.7.11.12]
Prkcb (127696960): classical protein kinase C beta type [K19662; EC 2.7.11.13]
Prkcg (127667109): classical protein kinase C gamma type [K19663; EC 2.7.11.13]
